Sphingolipid metabolism - Mariniblastus fucicola
KEGG pathway mff00600
Organism: Mariniblastus fucicola (Prokaryotes > Bacteria > Planctomycetota > Mariniblastus)
Derived from the reference map by orthology, which does not show that the pathway is active here.
Class: Metabolism > Lipid metabolism

Reactions
- N-Acylsphingosine => Glucosylceramide. UDP-glucose + N-Acylsphingosine <=> UDP + Glucosylceramide (R01497, EC 2.4.1.80). Catalysed by ceramide glucosyltransferase: MFFC18_31760.
- Sulfatide => Galactosylceramide. Sulfatide + H2O <=> Galactosylceramide + Sulfate (R04856, EC 3.1.6.1, 3.1.6.8). Catalysed by arylsulfatase: atsA_29 (MFFC18_47990); arylsulfatase A: atsA_1 (MFFC18_00730), atsA_5 (MFFC18_20660), atsA_35 (MFFC18_50940), atsA_21 (MFFC18_41700), atsA_20 (MFFC18_40230), atsA_29 (MFFC18_47990), atsA_23 (MFFC18_42380), atsA_7 (MFFC18_26110).
- Lactosylceramide sulfate => Lactosylceramide. Lactosylceramide sulfate + H2O <=> Lactosylceramide + Sulfate (R12961, EC 3.1.6.8). Catalysed by arylsulfatase A: atsA_1, atsA_5, atsA_35, atsA_21, atsA_20, atsA_29, atsA_23, atsA_7.
- Gangliotriaosylceramide-II3 sulfate => Lactosylceramide sulfate. Gangliotriaosylceramide-II3 sulfate + H2O <=> Lactosylceramide sulfate + N-Acetyl-D-galactosamine (R12963, EC 3.2.1.52). Catalysed by hexosaminidase: exo_I (MFFC18_20210).
- GM4 => Galactosylceramide. Galactosylceramide + N-Acetylneuraminate <=> GM4 + H2O (R04018, EC 3.2.1.18). Catalysed by sialidase-1: nedA (MFFC18_34900).
- Globoside => alpha-D-Galactosyl-(1->4)-beta-D-galactosyl-(1->4)-beta-D-glucosyl-(1<->1)-ceramide. alpha-D-Galactosyl-(1->4)-beta-D-galactosyl-(1->4)-beta-D-glucosyl-(1<->1)-ceramide + N-Acetyl-D-galactosamine <=> Globoside + H2O (R04184, EC 3.2.1.52). Catalysed by hexosaminidase: exo_I.
- N-Acetyl-D-galactosaminyl-(N-acetylneuraminyl)-D-galactosyl-D-glucosylceramide => GM3. N-Acetyl-D-galactosaminyl-(N-acetylneuraminyl)-D-galactosyl-D-glucosylceramide + H2O <=> GM3 + N-Acetyl-D-galactosamine (R04586, EC 3.2.1.52). Catalysed by hexosaminidase: exo_I.
- GM3 => Lactosylceramide. Lactosylceramide + N-Acetylneuraminate <=> GM3 + H2O (R03491, EC 3.2.1.18). Catalysed by sialidase-1: nedA.
- GA2 => Lactosylceramide. GA2 + H2O <=> Lactosylceramide + N-Acetyl-D-galactosamine (R03492, EC 3.2.1.52). Catalysed by hexosaminidase: exo_I.
